One subsystem of 2780086.3 (emmamglass/ProbioticsAndWomensHealth), a genome-scale metabolic model of Sandaracinobacteroides hominis: 15 reactions and 18 genes.
The model file names no subsystems; reactions are grouped by the subsystem or pathway that their identifiers have in BiGG, VMH, KEGG or MetaCyc, so a group may be only a fragment of its pathway.
Gene identifiers with a prefix, such as tbh:Tbon_06950, appear to be sequence matches in KEGG and can belong to other species.

reaction | equation | compartment | EC | gene rule | PMID
Adrenaline Oxidase | L-Adrenaline + H2O + O2 → 3,4-Dihydroxymandelaldehyde + H2O2 + Methanamine | cytosol | 1.4.3.4 | tbh:Tbon_06950 or not:C7W88_18855 or nre:BES08_22430 | -
3,4-Dihydroxyphenylglycolaldehyde Reductase | NADH + H+ + 3,4-Dihydroxymandelaldehyde ⇌ 3,4-Dihydroxyphenylethyleneglycol + NAD | cytosol | 1.1.1.1 | xom:XOO1325 or bts:Btus_1061 or mmv:MYCMA_0521 or pca:Pcar_2506 or bxe:Bxe_C1266 or nre:BES08_26315 or ret:RHE_CH02474 or skr:BRX40_05535 | -
Normetanephrine Oxidase | L-Normetanephrine + H2O + O2 → 3-Methoxy-4-hydroxyphenylglycolaldehyde + NH3 + H2O2 | cytosol | 1.4.3.4 | tbh:Tbon_06950 or not:C7W88_18855 or nre:BES08_22430 | -
4-(2-Aminoethyl)-1,2-benzenediol:oxygen | Dopamine + H2O + O2 → Protocatechuatealdehyde + NH3 + H2O2 | cytosol | 1.4.3.21, 1.4.3.4, 1.4.3.6 | tbh:Tbon_06950 or not:C7W88_18855 or nre:BES08_22430 | -
Tyramine:oxygen oxidoreductase(deaminating)(flavin-containing) | Tyramine + H2O + O2 → 4-Hydroxyphenylacetaldehyde + NH3 + H2O2 | cytosol | 1.4.3.21, 1.4.3.4, 1.4.3.6 | tbh:Tbon_06950 or not:C7W88_18855 or nre:BES08_22430 | -
4-Hydroxyphenylethanol:NAD+ oxidoreductase | NADH + H+ + 4-Hydroxyphenylacetaldehyde ⇌ Tyrosol + NAD | cytosol | 1.1.1.1, 1.1.1.90 | not:C7W88_16030 | -
Metanephrine Oxidase | L-Metanephrine + H2O + O2 → H2O2 + Methanamine + 3-Methoxy-4-hydroxyphenylglycolaldehyde | cytosol | 1.4.3.4 | tbh:Tbon_06950 or not:C7W88_18855 or nre:BES08_22430 | -
3-Methoxytyramine:Oxygen Oxidoreductase (Deaminating) (Copper-Containing) | 3-Methoxytyramine + H2O + O2 → 3-Methoxy-4-hydroxyphenylacetaldehyde + NH3 + H2O2 | cytosol | 1.4.3.4 | tbh:Tbon_06950 or not:C7W88_18855 or nre:BES08_22430 | -
Noradrenaline Oxidase | Arterenol + H2O + O2 → NH3 + H2O2 + 3,4-Dihydroxymandelaldehyde | cytosol | 1.4.3.4 | tbh:Tbon_06950 or not:C7W88_18855 or nre:BES08_22430 | -
4-Fumarylacetoacetate fumarylhydrola | Fumarylacetoacetate + H2O → Fumarate + Acetoacetate + H+ | cytosol | 3.7.1.2 | nre:BES08_06810 | -
3-Maleylpyruvate cis-trans-isomerase | Maleylpyruvate ⇌ 3-Fumarylpyruvate | cytosol | 5.2.1.2, 5.2.1.4 | brs:S23_07030 | -
3-Fumarylpyruvate Fumarylhydrolase | 3-Fumarylpyruvate + H2O → Pyruvate + H+ + Fumarate | cytosol | 3.7.1.-, 3.7.1.20, 3.7.1.5 | bum:AXG89_16295 | -
rxn01203 | Pyruvate + 4-Oxobutanoate ⇌ 2,4-Dihydroxyhept-2-enedioate | cytosol | 4.1.2.- | bov:BOV_0835 | -
Homogentisate 1,2-dioxygenase | O2 + Homogentisate → 4-Maleylacetoacetate + H+ | cytosol | 1.13.11.5 | bdm:EQG53_00775 | -
3,4-Dihydroxy-L-Phenylalanine:Oxygen 4,5-Oxidoreductase (Recyclizing) | L-Dopa + O2 → 4-(L-Alanin-3-yl)-2-hydroxy-cis,cis-muconate 6-semialdehyde + H+ | cytosol | 1.13.11.-, 1.13.11.29 | mtv:RVBD_0781 | -

Genes: tbh:Tbon_06950, not:C7W88_18855, nre:BES08_22430, nre:BES08_06810, xom:XOO1325, bts:Btus_1061, mmv:MYCMA_0521, pca:Pcar_2506, bxe:Bxe_C1266, nre:BES08_26315, ret:RHE_CH02474, skr:BRX40_05535, bum:AXG89_16295, brs:S23_07030, bov:BOV_0835, bdm:EQG53_00775, mtv:RVBD_0781, not:C7W88_16030

Subsystem: Tyrosine metabolism